# Protein modification > targeting peptide maturation > mitochondrion > MPP mitochondrial signal peptidase heterodimer > subunit alpha

Organism: Oryza brachyantha
Source: MapMan bin assignment (PLAZA 5.0)

Genes assigned to this bin (3):
- LOC102699818 (mitochondrial-processing peptidase subunit alpha-like)
- LOC102707164 (mitochondrial-processing peptidase subunit alpha-like)
- OB01G54290

Identifier: 18.11.2.2.1
Parent bin: Protein modification > targeting peptide maturation > mitochondrion > MPP mitochondrial signal peptidase heterodimer
